Carbohydrate-active enzymes of one genome, by CAZy family (locus or protein name [GenBank protein]).
Glycoside Hydrolases (GH) in 16 proteins; GlycosylTransferases (GT) in 50 proteins; Polysaccharide Lyases (PL) in 3 proteins; Carbohydrate Esterases (CE) in 4 proteins; Carbohydrate-Binding Modules (CBM) in 4 proteins

GH3 (1): FCOL_07130 [AEW86245.1]
GH5 (1): FCOL_08425 [AEW86500.1]
GH13 (1): FCOL_04315 [AEW85697.1]
GH19 (1): FCOL_10530 [AEW86913.1]
GH23 (1): FCOL_05210 [AEW85867.1]
GH23+CBM50+CBM50+CBM50+CBM50 (1): FCOL_08872 [AEX99663.1]
GH24 (1): FCOL_00550 [AEW84965.1]
GH25 (1): FCOL_12710 [AEW87337.1]
GH73 (1): FCOL_01685 [AEW85186.2]
GH73+CBM50 (1): FCOL_10620 [AEW86929.1]
GH163 (1): FCOL_04010 [AEW85640.1]
GH166 (1): FCOL_11595 [AEW87120.1]
GH171 (1): FCOL_03525 [AEW85547.1]
GH191 (1): FCOL_02755 [AEW85396.1]
GHnc+GH104 (1): FCOL_04360 (fragment) [AEW85706.1]
GT2 (23): FCOL_10020 [AEW86813.1]; FCOL_10825 [AEW86968.1]; FCOL_13460 [AEW87487.1]; FCOL_01225 [AEW85094.1]; FCOL_02785 [AEW85402.1]; FCOL_02900 [AEW85425.1]; FCOL_04930 [AEW85813.1]; FCOL_06175 [AEW86056.1]; FCOL_06185 [AEW86058.1]; FCOL_07065 [AEW86232.1]; FCOL_08235 [AEW86462.1]; FCOL_08440 [AEW86503.1]; FCOL_11750 [AEW87151.1]; FCOL_12105 [AEW87222.1]; FCOL_12615 [AEW87320.1]; FCOL_12655 [AEW87326.1]; FCOL_12660 [AEW87327.1]; FCOL_01220 [AEW85093.1]; FCOL_02880 [AEW85421.1]; FCOL_02885 [AEW85422.1]; FCOL_12580 [AEW87313.1]; FCOL_04020 [AEW85642.2]; FCOL_03670 [AEW85574.1]
GT4 (9): FCOL_06170 [AEW86055.1]; FCOL_07125 [AEW86244.1]; FCOL_11605 [AEW87122.1]; FCOL_12605 [AEW87318.1]; FCOL_12650 [AEW87325.1]; FCOL_12675 [AEW87330.1]; FCOL_12685 [AEW87332.1]; FCOL_12495 [AEW87298.1]; FCOL_12665 [AEW87328.1]
GT5 (1): FCOL_13415 (fragment) [AEW87478.1]
GT9 (1): FCOL_08195 [AEW86454.1]
GT19 (1): FCOL_04245 [AEW85683.1]
GT28 (1): FCOL_03835 (MurG) [AEW85607.1]
GT30 (1): FCOL_03290 [AEW85502.1]
GT51 (4): FCOL_08470 [AEW86509.1]; FCOL_09025 [AEW86614.1]; FCOL_11380 [AEW87079.1]; FCOL_13380 [AEW87471.1]
GT119 (2): FCOL_04180 [AEW85670.1]; FCOL_03840 [AEW85608.1]
GTnc (7): FCOL_12310 [AEW87263.1]; FCOL_00440 [AEW84943.1]; FCOL_02895 [AEW85424.1]; FCOL_08420 [AEW86499.1]; FCOL_06710 [AEW86163.1]; FCOL_12595 [AEW87316.1]; FCOL_12610 [AEW87319.1]
PL8 (1): FCOL_08260 [AEW86467.1]
PL9 (1): FCOL_11565 [AEW87114.1]
PLnc (1): FCOL_05500 [AEW85925.1]
CE4 (2): FCOL_03245 [AEW85494.1]; FCOL_11780 [AEW87157.1]
CE11 (1): FCOL_00260 [AEW84907.1]
CE14 (1): FCOL_01130 [AEW85075.1]
CBM32 (2): FCOL_08185 [AEW86452.1]; FCOL_11250 [AEW87053.1]

This is Flavobacterium columnare ATCC 49512.